MapMan bin: Protein biosynthesis > organelle machinery > plastidial ribosome biogenesis > large ribosomal subunit proteome > component bL32c
Species: Solanum lycopersicum
Database: MapMan bin assignment (MapMan store resource 539)
Identifier: 17.6.2.2.27
Parent bin: Protein biosynthesis > organelle machinery > plastidial ribosome biogenesis > large ribosomal subunit proteome

Genes assigned to this bin (2):
- rpl32 (ribosomal protein L32)
- Solyc03g013610
